Organism: Alkaliphilus peptidifermentans DSM 18978. Proteins placed by automatic annotation (unreviewed entries).

Member: thymidylate synthase (FAD) (EC 2.1.1.148). Genes: thyX (SAMN03080606_04229, A0A1G5LA72)
  dUMP + (6R)-5,10-methylene-5,6,7,8-tetrahydrofolate + NADPH + H(+) = dTMP + (6S)-5,6,7,8-tetrahydrofolate + NADP(+) [RHEA:29043]

Pathway: dTTP biosynthesis (pyrimidine metabolism) in Alkaliphilus peptidifermentans DSM 18978.
